GMP biosynthesis in Neobacillus mesonae

Class: Purine metabolism. Proteins placed by automatic annotation (unreviewed entries).

Sub-pathway: GMP from XMP (L-Gln route)
Step 1 of 1: GMP synthase (glutamine-hydrolyzing) (EC 6.3.5.2). Genes: guaA (CHR53_02310, A0A3Q9QXW3)
  XMP + L-glutamine + ATP + H2O = GMP + L-glutamate + AMP + diphosphate + 2 H(+) [RHEA:11680]
